Cell cycle organisation > mitosis and meiosis > meiotic recombination > meiotic crossover > FIGL1-FLIP meiotic crossover regulator complex > ATPase component FIGL1
Amborella trichopoda, MapMan bin assignment (PLAZA 5.0)

Identifier: 13.3.5.5.5.1
Parent bin: Cell cycle organisation > mitosis and meiosis > meiotic recombination > meiotic crossover > FIGL1-FLIP meiotic crossover regulator complex

Genes assigned to this bin (1):
- ATR0561G019
